EMBL GEMs Microbacterium azadirachtae ARN176: Lipids
Organism: Microbacterium azadirachtae ARN176
5 reactions and 4 genes.
The model file names no subsystems; reactions are grouped by the subsystem or pathway that their identifiers have in BiGG, VMH, KEGG or MetaCyc, so a group may be only a fragment of its pathway.

- Acetyl-CoA + Decanoyl CoA ⇌ 3-Oxododecanoyl-CoA + Coenzyme A in the cytosol. Acetyl CoA C acyltransferase  decanoyl CoA (EC 2.3.1.16), encoded by WP_045272840.1.
- Acetyl-CoA + Dodecanoyl CoA n C120CoA ⇌ 3-Oxotetradecanoyl-CoA + Coenzyme A in the cytosol. Acetyl CoA C acyltransferase  dodecanoyl CoA, encoded by WP_045272840.1.
- O2 + 2 2-Methylbutanoyl-CoA → 2 H2O + 2 Trans-2-Methylbut-2-enoyl-CoA in the cytosol. Acyl CoA dehydrogenase  2 methylbutnoyl CoA (EC 1.3.99.2), encoded by WP_045271917.1 or WP_045272843.1.
- Nicotinamide adenine dinucleotide + Decanoyl CoA ⇌ Trans-Dec-2-enoyl-CoA + H+ + Nicotinamide adenine dinucleotide - reduced in the cytosol. Acyl CoA dehydrogenase  decanoyl CoA (EC 1.1.1, 1.3.99.3), encoded by WP_045270412.1.
- Nicotinamide adenine dinucleotide + Dodecanoyl CoA n C120CoA ⇌ H+ + Nicotinamide adenine dinucleotide - reduced + Trans Dodec 2 enoyl CoA in the cytosol. Acyl CoA dehydrogenase  dodecanoyl CoA, encoded by WP_045270412.1.